Galactose metabolism in Terrimesophilobacter mesophilus

Class: Carbohydrate metabolism. Proteins placed by automatic annotation (unreviewed entries).

Member: UDP-glucose--hexose-1-phosphate uridylyltransferase (EC 2.7.7.12). Genes: galT (E3N84_05785, A0A4R8VCP4)
  alpha-D-galactose 1-phosphate + UDP-alpha-D-glucose = alpha-D-glucose 1-phosphate + UDP-alpha-D-galactose [RHEA:13989]
Member: UDP-glucose 4-epimerase (EC 5.1.3.2). Genes: galE (E3N84_04965, A0A4R8V9D0)
  UDP-alpha-D-glucose = UDP-alpha-D-galactose [RHEA:22168]
